L-cysteine biosynthesis in Caligus rogercresseyi

Class: Amino-acid biosynthesis. Proteins placed by automatic annotation (unreviewed entries).

Other members. Genes: FKW44_004681 (A0A7T8HM70)
